EMBL GEMs Clostridium grantii DSM 8605: Alanine and Aspartate Metabolism
Organism: Clostridium grantii DSM 8605
7 reactions and 12 genes.
The model file names no subsystems; reactions are grouped by the subsystem or pathway that their identifiers have in BiGG, VMH, KEGG or MetaCyc, so a group may be only a fragment of its pathway.

1. Alanine racemase (ALAR), EC 5.1.1.1
   L-Alanine <=> D-Alanine  (cytosol)
   Genes: WP_073337890.1

2. L-alanine transaminase (ALATA_L), EC 2.6.1.2
   2-Oxoglutarate + L-Alanine <=> L-Glutamate + Pyruvate  (cytosol)
   Genes: WP_073336870.1 or WP_073338754.1

3. Aspartate transaminase (ASPTA), EC 2.6.1.1
   2-Oxoglutarate + L-Aspartate <=> L-Glutamate + Oxaloacetate  (cytosol)
   Genes: WP_073336204.1 or WP_073336870.1 or WP_073337318.1 or WP_073338921.1 or WP_084133672.1

4. E L-alanine-alpha-keto acid aminotransferase (ASPTA6), EC 2.6.1.12
   L-Alanine + Oxaloacetate <=> L-Aspartate + Pyruvate  (cytosol)
   Genes: WP_084133672.1

5. Asparagine synthase (glutamine-hydrolysing) (ASNS1), EC 6.3.5.4
   L-Aspartate + ATP + L-Glutamine + H2O => AMP + L-Asparagine + L-Glutamate + H+ + Diphosphate  (cytosol)
   Genes: WP_073339792.1 or WP_073340758.1

6. L-asparaginase (ASNN), EC 3.5.1.38
   L-Asparagine + H2O => L-Aspartate + Ammonium  (cytosol)
   Genes: WP_073336200.1

7. L-aspartase (ASPT), EC 4.3.1.1
   L-Aspartate => Fumarate + Ammonium  (cytosol)
   Genes: WP_073335790.1 or WP_073338745.1

Genes: WP_073337890.1, WP_073336870.1, WP_073338754.1, WP_073336200.1, WP_073339792.1, WP_073340758.1, WP_073335790.1, WP_073338745.1, WP_073336204.1, WP_073337318.1, WP_073338921.1, WP_084133672.1